Erythritol degradation in Lentibacter algarum

Class: Carbohydrate metabolism. Proteins placed by automatic annotation (unreviewed entries).

Member: L-erythrulose-1-phosphate isomerase (EC 5.3.1.33). Genes: tpiA (SAMN05444486_102578, A0A1H3KJ92)
  L-erythrulose 1-phosphate = D-erythrulose 4-phosphate [RHEA:49588]
